RNA biosynthesis > RNA polymerase II-dependent transcription > transcription co-activation > MEDIATOR complex > tail module > component MED3/MED27
Spirodela polyrhiza, MapMan bin assignment (MapMan store resource 545)

Identifier: 15.3.4.4.3.2
Parent bin: RNA biosynthesis > RNA polymerase II-dependent transcription > transcription co-activation > MEDIATOR complex > tail module

Genes assigned to this bin (1):
- spipo3g0014000
